NAD(+) biosynthesis in Ruficoccus amylovorans

Class: Cofactor biosynthesis. Proteins placed by automatic annotation (unreviewed entries).

Sub-pathway: deamido-NAD(+) from nicotinate D-ribonucleotide
Step 1 of 1: nicotinate-nucleotide adenylyltransferase (EC 2.7.7.18). Genes: nadD (H5P28_12430, A0A842HEP7)
  nicotinate beta-D-ribonucleotide + ATP + H(+) = deamido-NAD(+) + diphosphate [RHEA:22860]

Sub-pathway: NAD(+) from deamido-NAD(+) (L-Gln route)
Step 1 of 1: NAD(+) synthase (glutamine-hydrolyzing) (EC 6.3.5.1). Genes: nadE (H5P28_06575, A0A842HBT2)
  deamido-NAD(+) + L-glutamine + ATP + H2O = L-glutamate + AMP + diphosphate + NAD(+) + H(+) [RHEA:24384]

Sub-pathway: iminoaspartate from L-aspartate (oxidase route)
Step 1 of 1: L-aspartate oxidase (EC 1.4.3.16). Genes: nadB (H5P28_09260, A0A842HFY0)
  L-aspartate + O2 = iminosuccinate + H2O2 [RHEA:25876]

Sub-pathway: quinolinate from iminoaspartate
Step 1 of 1: quinolinate synthase (EC 2.5.1.72). Genes: nadA (H5P28_08235, A0A842HDG8)
  iminosuccinate + dihydroxyacetone phosphate = quinolinate + phosphate + 2 H2O + H(+) [RHEA:25888]

Not placed at a step:
Other members. Genes: nadC (H5P28_18740, A0A842HIW5)
